Coenzyme metabolism > molybdenum cofactor biosynthesis > precursor Z biosynthesis > cyclic pyranopterin monophosphate synthase (CNX2)
Brassica oleracea, MapMan bin assignment (PLAZA 5.0)

Identifier: 7.1.1.1
Parent bin: Coenzyme metabolism > molybdenum cofactor biosynthesis > precursor Z biosynthesis

Genes assigned to this bin (1):
- BolC3t14483H
